UMP biosynthesis via salvage pathway in Streptomyces swartbergensis

Class: Pyrimidine metabolism. Proteins placed by automatic annotation (unreviewed entries).

Sub-pathway: UMP from uracil
Step 1 of 1: uracil phosphoribosyltransferase (EC 2.4.2.9). Genes: upp (CA983_18040, A0A243S2T9)
  UMP + diphosphate = 5-phospho-alpha-D-ribose 1-diphosphate + uracil [RHEA:13017]
